A KEGG organism pathway
Organism: Pontibacter sp. SGAir0037 (Prokaryotes > Bacteria > Bacteroidota > Pontibacter)
The steps and any description are KEGG's general ones. This genome's genes are matched to them by orthology.
Only part of this genome's gene assignments is listed here.

Genes
* C1N53_09860: hypothetical protein [K01114; EC 3.1.4.3]
* C1N53_00600: glycoside hydrolase [K01218; EC 3.2.1.78]
* C1N53_19295: aminodeoxychorismate/anthranilate synthase component II [K01658; EC 4.1.3.27]
* C1N53_17695: ABC transporter ATP-binding protein [K02031]
* secA (C1N53_14460): preprotein translocase subunit SecA [K03070; EC 7.4.2.8]
* secE (C1N53_14740): preprotein translocase subunit SecE [K03073]
* yajC (C1N53_18120): preprotein translocase subunit YajC [K03210]
* C1N53_06615: membrane protein insertase YidC [K03217]
* ribD (C1N53_18230): diaminohydroxyphosphoribosylaminopyrimidine deaminase / 5-amino-6-(5-phosphoribosylamino)uracil reductase [K11752; EC 3.5.4.26, 1.1.1.193]
* C1N53_08295: hypothetical protein [K20483; EC 3.13.2.4]

This pathway is Quorum sensing - Pontibacter sp. SGAir0037.
KEGG pathway pont02024
Class: Cellular Processes > Cellular community - prokaryotes
